L-tryptophan biosynthesis in Vibrio gazogenes DSM 21264 = NBRC 103151

Class: Amino-acid biosynthesis. Proteins placed by automatic annotation (unreviewed entries).

Sub-pathway: L-tryptophan from chorismate
Step 1 of 5: anthranilate synthase (EC 4.1.3.27). Genes: SAMN02745781_01362 (A0A1M4YM81)
  chorismate + L-glutamine = anthranilate + pyruvate + L-glutamate + H(+) [RHEA:21732]
Step 2 of 5: anthranilate phosphoribosyltransferase (EC 2.4.2.18). Genes: trpD (SAMN02745781_01360, A0A1M4YL06)
  N-(5-phospho-beta-D-ribosyl)anthranilate + diphosphate = 5-phospho-alpha-D-ribose 1-diphosphate + anthranilate [RHEA:11768]
Step 4 of 5: indole-3-glycerol-phosphate synthase (EC 4.1.1.48); phosphoribosylanthranilate isomerase (EC 5.3.1.24). Genes: trpC (SAMN02745781_01359, A0A1M4YL54)
  1-(2-carboxyphenylamino)-1-deoxy-D-ribulose 5-phosphate + H(+) = (1S,2R)-1-C-(indol-3-yl)glycerol 3-phosphate + CO2 + H2O [RHEA:23476]
  N-(5-phospho-beta-D-ribosyl)anthranilate = 1-(2-carboxyphenylamino)-1-deoxy-D-ribulose 5-phosphate [RHEA:21540]
Step 5 of 5: tryptophan synthase (EC 4.2.1.20). Genes: trpA (SAMN02745781_01357, A0A1M4YKR5), trpB (SAMN02745781_01358, A0A1M4YKU9)
  (1S,2R)-1-C-(indol-3-yl)glycerol 3-phosphate + L-serine = D-glyceraldehyde 3-phosphate + L-tryptophan + H2O [RHEA:10532]
